MapMan bin: RNA processing > messenger ribonucleoparticle (mRNP) export > TREX/THO mRNP trafficking complex > THO subcomplex > component THOC3/Tex1
Species: Aquilegia oxysepala
Database: MapMan bin assignment (PLAZA 5.0)
Identifier: 16.10.1.1.3
Parent bin: RNA processing > messenger ribonucleoparticle (mRNP) export > TREX/THO mRNP trafficking complex > THO subcomplex

Genes assigned to this bin (1):
- Aqoxy6G00081
